Protein modification > acetylation > N-terminal acetylase (NatD)
Cucumis sativus L., MapMan bin assignment (PLAZA 5.0)

Identifier: 18.2.4
Parent bin: Protein modification > acetylation

Genes assigned to this bin (1):
- CsaV3_1G004900
